KBase model GCF_000183665.1: Amino sugar and nucleotide sugar metabolism
Organism: Candidatus Liberibacter solanacearum CLso-ZC1
6 reactions and 5 genes.
The model file names no subsystems; reactions are grouped by the subsystem or pathway that their identifiers have in BiGG, VMH, KEGG or MetaCyc, so a group may be only a fragment of its pathway.

1. UDP-N-acetylmuramate:NADP+ oxidoreductase, EC 1.1.1.158, 1.3.1.98
   NADP + UDP-MurNAc <=> NADPH + H+ + UDP-N-acetylglucosamine enolpyruvate  (cytosol)
   Genes: murB

2. Phosphoenolpyruvate:UDP-N-acetyl-D-glucosamine 1-carboxyvinyl-transferase, EC 2.5.1.7
   UDP-N-acetylglucosamine + Phosphoenolpyruvate <=> Phosphate + UDP-N-acetylglucosamine enolpyruvate  (cytosol)
   Genes: murA

3. Acetyl-CoA:D-glucosamine-1-phosphate N-acetyltransferase, EC 2.3.1.157
   Acetyl-CoA + D-Glucosamine1-phosphate => CoA + H+ + N-Acetyl-D-glucosamine1-phosphate  (cytosol)
   Genes: glmU

4. UTP:N-acetyl-alpha-D-glucosamine-1-phosphate uridylyltransferase, EC 2.7.7.23
   UTP + N-Acetyl-D-glucosamine1-phosphate <=> PPi + UDP-N-acetylglucosamine  (cytosol)
   Genes: glmU

5. UDP-N-acetyl-D-glucosamine 4-epimerase, EC 5.1.3.2, 5.1.3.7
   UDP-N-acetylglucosamine <=> UDP-N-acetyl-D-galactosamine  (cytosol)
   Genes: galE

6. D-Glucosamine 1-phosphate 1,6-phosphomutase, EC 5.4.2.10
   D-Glucosamine1-phosphate <=> D-Glucosamine phosphate  (cytosol)
   Genes: glmM